Type X secretion system in Candidatus Filomicrobium marinum strain Y

Genome GCF_000981545.1 (Alphaproteobacteria); 2 of 6 orthologous groups present.

- ChiX, Type X secretion system peptidoglycan hydrolase component ChiX (COG6078): YBN1229_RS10285 (WP_052743848.1, 265 aa)
- ZliS, Type X secretion system component, combines lysozyme-like N-acetylmuramidase GH108 and peptidoglycan hydrolase domains (COG3926): YBN1229_RS15795 (WP_046478371.1, 442 aa)
Not found in this genome: ChiW (COG6077), ChiY (COG6079), ChiZ (COG6080), LydA (COG6081)
